# DNA damage response > photoreactivation > 6-4-type photolyase (UVR3)

Organism: Sequoiadendron giganteum
Source: MapMan bin assignment (PLAZA 5.0)

Genes assigned to this bin (1):
- SEGI_39830

Identifier: 14.9.1
Parent bin: DNA damage response > photoreactivation
